Organism: Oryza sativa ssp. indica
Source: MapMan bin assignment (PLAZA 5.0)

Chromatin condensation (8):
OsR498G0714432100.01, OsR498G0612025100.01, OsR498G0102533400.01, OsR498G0306563600.01, OsR498G1221838400.01, OsR498G0714892200.01, OsR498G0101172500.01, OsR498G0511103500.01

Chromosome segregation (24):
OsR498G0509767100.01 OsR498G0917683100.01 OsR498G0306434400.01 OsR498G0408650500.01 OsR498G0408221300.01 OsR498G0815255000.01 OsR498G0102779600.01 OsR498G0917682900.01 OsR498G0511082600.01 OsR498G0101550500.01 OsR498G0510843200.01 OsR498G0204332500.01 OsR498G0714392400.01 OsR498G0306281400.01 OsR498G0307101900.01 OsR498G0306281600.01 OsR498G0307298400.01 OsR498G0101575300.01 OsR498G0816275500.01 OsR498G0101286400.01 OsR498G0816363100.01 OsR498G0509586200.01 OsR498G0815665600.01 OsR498G0408220900.01

Metaphase to anaphase transition (18):
OsR498G0100639500.01, OsR498G0102778900.01, OsR498G0204215900.01, OsR498G0204447900.01, OsR498G0204599700.01, OsR498G0204901100.01, OsR498G0305148100.01, OsR498G0305533900.01, OsR498G0408749700.01, OsR498G0408787100.01, OsR498G0409218900.01, OsR498G0509740300.01, OsR498G0510617300.01, OsR498G0511401700.01, OsR498G0612969400.01, OsR498G0714093900.01, OsR498G0916788900.01, OsR498G1222145300.01

Sister chromatid separation (37):
OsR498G0203142300.01, OsR498G0306321700.01, OsR498G0714669100.01, OsR498G0202911600.01, OsR498G0203044700.01, OsR498G0815585700.01, OsR498G0714394700.01, OsR498G0612483600.01, OsR498G1018198600.01, OsR498G0102441700.01, OsR498G0202912200.01, OsR498G0509902300.01, OsR498G0306887900.01, OsR498G0408843400.01, OsR498G0713385700.01, OsR498G0204844600.01, OsR498G0613146600.01, OsR498G0408115100.01, OsR498G0408219900.01, OsR498G1222190800.01, OsR498G1019206100.01, OsR498G1018982700.01, OsR498G0408792800.01, OsR498G0204292000.01, OsR498G1018841300.01,
OsR498G0408835000.01, OsR498G0612158600.01, OsR498G0305621600.01, OsR498G0408799300.01, OsR498G0102411000.01, OsR498G0202911400.01, OsR498G0511404300.01, OsR498G0611566100.01, OsR498G0102511200.01, OsR498G1220865000.01, OsR498G1119359000.01, OsR498G0204945000.01

Meiotic recombination (59):
OsR498G0305085400.01, OsR498G0204405600.01, OsR498G0305280800.01, OsR498G0102491300.01, OsR498G0612934500.01, OsR498G0713539800.01, OsR498G0203284600.01, OsR498G0305219200.01, OsR498G0916910400.01, OsR498G0917770500.01, OsR498G0916832100.01, OsR498G0306813500.01, OsR498G0305416300.01, OsR498G0713913000.01, OsR498G0408220300.01, OsR498G1119407800.01, OsR498G0306678300.01, OsR498G0100216000.01, OsR498G0815115800.01, OsR498G0408774200.01, OsR498G0202967700.01, OsR498G0815225400.01, OsR498G0305451300.01, OsR498G0202969700.01, OsR498G0307058500.01,
OsR498G0102690900.01, OsR498G0204380600.01, OsR498G0205046800.01, OsR498G0408677700.01, OsR498G0203863600.01, OsR498G0100564400.01, OsR498G0408603200.01, OsR498G1018946300.01, OsR498G0204866800.01, OsR498G0307338600.01, OsR498G0611698000.01, OsR498G0612399800.01, OsR498G0816595900.01, OsR498G0408463500.01, OsR498G0408438600.01, OsR498G0409343500.01, OsR498G1221499700.01, OsR498G0917816500.01, OsR498G0917875900.01, OsR498G0815025800.01, OsR498G0409380900.01, OsR498G0306931400.01, OsR498G0511109100.01, OsR498G1018677700.01, OsR498G0101395400.01,
OsR498G0714321300.01, OsR498G0613282100.01, OsR498G1220799900.01, OsR498G0204325700.01, OsR498G0202836100.01, OsR498G1222072300.01, OsR498G0408766900.01, OsR498G0509588100.01, OsR498G0713601900.01

MapMan bin: Cell cycle organisation > mitosis and meiosis
Identifier: 13.3
Parent bin: Cell cycle organisation
Child terms with annotated genes: Cell cycle organisation > mitosis and meiosis > chromatin condensation (8); Cell cycle organisation > mitosis and meiosis > chromosome segregation (24); Cell cycle organisation > mitosis and meiosis > metaphase to anaphase transition (18); Cell cycle organisation > mitosis and meiosis > sister chromatid separation (37); Cell cycle organisation > mitosis and meiosis > meiotic recombination (59)
